Organism: Hanamia caeni. Proteins placed by automatic annotation (unreviewed entries).

Member: lipid IVA 3-deoxy-D-manno-octulosonic acid transferase (EC 2.4.99.12). Genes: EFY79_19580 (A0A3M9N810)
  lipid IVA (E. coli) + CMP-3-deoxy-beta-D-manno-octulosonate = alpha-Kdo-(2->6)-lipid IVA (E. coli) + CMP + H(+) [RHEA:28066]

Pathway: LPS core biosynthesis (bacterial outer membrane biogenesis) in Hanamia caeni.
